Purine biosynthesis in Picrophilus oshimae DSM 9789 DSM 9790

Genome GCF_000008265.1 (Thermoplasmatota); 15 of 20 orthologous groups present.

- PurF, Glutamine phosphoribosylpyrophosphate amidotransferase (COG0034; EC 2.4.2.14): PTO_RS03540 (WP_011177470.1, 460 aa)
- PurD, Phosphoribosylamine-glycine ligase (COG0151; EC 6.3.4.13): PTO_RS05020 (WP_011177751.1, 418 aa)
- PurN, Folate-dependent phosphoribosylglycinamide formyltransferase (COG0299; EC 2.1.2.2): PTO_RS02015 (WP_011177180.1, 202 aa)
- PurL1, Phosphoribosylformylglycinamidine (FGAM) synthase, synthetase domain (COG0046; EC 6.3.5.3): PTO_RS06325 (WP_011178006.1, 741 aa)
- PurL2, Phosphoribosylformylglycinamidine (FGAM) synthase, glutamine amidotransferase domain (COG0047; EC 6.3.5.3): PTO_RS04275 (WP_011177609.1, 248 aa)
- PurS, Phosphoribosylformylglycinamidine (FGAM) synthase, PurS subunit (COG1828; EC 6.3.5.3): PTO_RS06320 (WP_011178005.1, 75 aa)
- PurM, Phosphoribosylaminoimidazole (AIR) synthetase (COG0150; EC 6.3.3.1): PTO_RS02475 (WP_011177269.1, 335 aa)
- PurK, Phosphoribosylaminoimidazole carboxylase (NCAIR synthetase) (COG0026; EC 6.3.4.18): PTO_RS07690 (WP_011178276.1, 361 aa)
- PurE, Phosphoribosylcarboxyaminoimidazole (NCAIR) mutase (COG0041; EC 5.4.99.18): PTO_RS07685 (WP_048059531.1, 155 aa)
- PurC, Phosphoribosylaminoimidazole-succinocarboxamide (SAICAR) synthase (COG0152; EC 6.3.2.6): PTO_RS07090 (WP_011178154.1, 294 aa)
- PurB, Adenylosuccinate lyase (COG0015; EC 4.3.2.2): PTO_RS04325 (WP_011177617.1, 451 aa)
- PurH, Phosphoribosylaminoimidazolecarboxamide formyltransferase (AICAR transformylase) (COG0138; EC 2.1.2.3): PTO_RS03925 (WP_011177546.1, 494 aa)
- PurA, Adenylosuccinate synthase (COG0104; EC 6.3.4.4): PTO_RS01000 (WP_011176995.1, 419 aa)
- GuaA1, GMP synthase, glutamine amidotransferase domain (COG0518; EC 6.3.5.2): PTO_RS07030 (WP_048059640.1, 188 aa)
- GuaA2, GMP synthase, PP-ATPase domain/subunit (COG0519; EC 6.3.5.2): PTO_RS02720 (WP_011177317.1, 305 aa)
Not found in this genome: PurT (COG0027), PurU (COG0788), PurP (COG1759), PurO (COG3363), GuaB (COG0516)
